Murein Recycling in Micromonospora pallida DSM 43817
Subsystem of EMBL GEMs Micromonospora pallida DSM 43817, a genome-scale metabolic model of Micromonospora pallida DSM 43817. It holds 26 reactions and 17 genes.
The model file names no subsystems; reactions are grouped by the subsystem or pathway that their identifiers have in BiGG, VMH, KEGG or MetaCyc, so a group may be only a fragment of its pathway.

1. D-alanine-D-alanine dipeptidase (ALAALAD), EC 3.4.13.22
   D-Alanyl-D-alanine + H2O => 2 D-Alanine  (cytosol)
   Genes: WP_091652942.1

2. Murein D,D-endopeptidase (murein5px4p) (periplasm) (MDDEP3pp)
   H2O + Two disacharide linked murein units, pentapeptide crosslinked tetrapeptide (A2pm->D-ala) (middle of chain) => Two linked disacharide pentapeptide and tetrapeptide murein units (uncrosslinked, middle of chain)  (periplasm)
   Genes: WP_091646599.1

3. Murein D,D-endopeptidase (murein4px4px4p) (periplasm) (MDDEP4pp)
   H2O + Three disacharide linked murein units (tetrapeptide crosslinked tetrapeptide (A2pm->D-ala) & tetrapeptide corsslinked tetrapeptide (A2pm->D-ala)) (middle of chain) => Three disacharide linked murein units (tetrapeptide crosslinked tetrapeptide (A2pm->D-ala), one uncrosslinked tetrapaptide) (middle of chain)  (periplasm)
   Genes: WP_091646599.1

4. Murein lytic transglycosylase (murein4px4p4p) (periplasm) (MLTGY4pp)
   Three disacharide linked murein units (tetrapeptide crosslinked tetrapeptide (A2pm->D-ala), one uncrosslinked tetrapaptide) (middle of chain) => N-Acetyl-D-glucosamine(anhydrous)N-Acetylmuramyl-tetrapeptide + Two disacharide linked murein units, tetrapeptide corsslinked tetrapeptide (A2pm->D-ala) (middle of chain)  (periplasm)

5. N-Acetyl-D-glucosamine(anhydrous)N-Acetylmuramyl-tetrapeptide amidase (periplasm) (AGM4PApp)
   N-Acetyl-D-glucosamine(anhydrous)N-Acetylmuramyl-tetrapeptide + H2O => L-alanine-D-glutamate-meso-2,6-diaminoheptanedioate-D-alanine + N-Acetyl-D-glucosamine(anhydrous)N-Acetylmuramic acid  (periplasm)
   Genes: WP_091643185.1

6. Tetrapeptide (LalaDgluMdapDala) transport via ABC system (periplasm) (4PEPTabcpp)
   ATP [cytosol] + H2O [cytosol] + L-alanine-D-glutamate-meso-2,6-diaminoheptanedioate-D-alanine [periplasm] => L-alanine-D-glutamate-meso-2,6-diaminoheptanedioate-D-alanine [cytosol] + ADP [cytosol] + H+ [cytosol] + Phosphate [cytosol]
   Genes: (WP_091643519.1 and WP_091643522.1 and WP_091649026.1 and WP_091650508.1 and WP_091650512.1) or (WP_091643522.1 and WP_091649026.1 and WP_091650508.1 and WP_091650512.1 and WP_091650718.1)

7. Tetrapeptide L,D-carboxypeptidase (4PCP)
   L-alanine-D-glutamate-meso-2,6-diaminoheptanedioate-D-alanine + H2O => L-alanine-D-glutamate-meso-2,6-diaminoheptanedioate + D-Alanine  (cytosol)
   Genes: WP_091638648.1

8. UDP-N-acetylmuramate:L-alanyl-gamma-D-glutamyl-meso-diaminopimelate ligase (UM3PL)
   L-alanine-D-glutamate-meso-2,6-diaminoheptanedioate + ATP + UDP-N-acetylmuramate => ADP + H+ + Phosphate + UDP-N-acetylmuramoyl-L-alanyl-D-gamma-glutamyl-meso-2,6-diaminopimelate  (cytosol)

9. GlcNAc-anhMurNAc tetrapeptide transport in via proton symport (periplasm) (AGM4Pt2pp)
   N-Acetyl-D-glucosamine(anhydrous)N-Acetylmuramyl-tetrapeptide [periplasm] + H+ [periplasm] => N-Acetyl-D-glucosamine(anhydrous)N-Acetylmuramyl-tetrapeptide [cytosol] + H+ [cytosol]

10. N-Acetyl-D-glucosamine(anhydrous)N-Acetylmuramyl-tetrapeptide amidase (AGM4PA)
   N-Acetyl-D-glucosamine(anhydrous)N-Acetylmuramyl-tetrapeptide + H2O => L-alanine-D-glutamate-meso-2,6-diaminoheptanedioate-D-alanine + N-Acetyl-D-glucosamine(anhydrous)N-Acetylmuramic acid  (cytosol)
   Genes: WP_091643185.1

11. N-Acetyl-D-glucosamine(anhydrous)N-Acetylmuramyl beta -1,4-N-acetylglucosaminidase (AGMH)
   N-Acetyl-D-glucosamine(anhydrous)N-Acetylmuramic acid + H2O => N-Acetyl-D-glucosamine + 1,6-anhydrous-N-Acetylmuramate  (cytosol)
   Genes: WP_091638564.1

12. N-acetylglucosamine kinase (ACGAMK), EC 2.7.1.59
   N-Acetyl-D-glucosamine + ATP => N-Acetyl-D-glucosamine 6-phosphate + ADP + H+  (cytosol)

13. 1,6-anhydrous-N-Acetylmuramate kinase (ANHMK)
   1,6-anhydrous-N-Acetylmuramate + ATP + H2O => N-acetylmuramate 6-phosphate + ADP + H+  (cytosol)
   Genes: WP_091645815.1

14. N-Acetyl-D-glucosamine(anhydrous)N-Acetylmuramyl-tetrapeptide L,D-carboxypeptidase (AGM4PCP)
   N-Acetyl-D-glucosamine(anhydrous)N-Acetylmuramyl-tetrapeptide + H2O => D-Alanine + N-Acetyl-D-glucosamine(anhydrous)N-Acetylmuramyl-tripeptide  (cytosol)
   Genes: WP_091638648.1

15. N-Acetyl-D-glucosamine(anhydrous)N-Acetylmuramyl-tripeptide amidase (AGM3PA)
   N-Acetyl-D-glucosamine(anhydrous)N-Acetylmuramyl-tripeptide + H2O => L-alanine-D-glutamate-meso-2,6-diaminoheptanedioate + N-Acetyl-D-glucosamine(anhydrous)N-Acetylmuramic acid  (cytosol)
   Genes: WP_091643185.1

16. N-Acetyl-D-glucosamine(anhydrous)N-Acetylmuramyl-tripeptide beta -1,4-N-acetylglucosaminidase (AGM3PH)
   N-Acetyl-D-glucosamine(anhydrous)N-Acetylmuramyl-tripeptide + H2O => N-Acetyl-D-glucosamine + 1,6-anhydrous-N-Acetylmuramyl-tripeptide  (cytosol)
   Genes: WP_091638564.1

17. Anhydrous-N-Acetylmuramyl-tripeptide amidase (AM3PA)
   1,6-anhydrous-N-Acetylmuramyl-tripeptide + H2O => L-alanine-D-glutamate-meso-2,6-diaminoheptanedioate + 1,6-anhydrous-N-Acetylmuramate  (cytosol)
   Genes: WP_091643185.1

18. N-Acetyl-D-glucosamine(anhydrous)N-Acetylmuramyl-tetrapeptide beta -1,4-N-acetylglucosaminidase (AGM4PH)
   N-Acetyl-D-glucosamine(anhydrous)N-Acetylmuramyl-tetrapeptide + H2O => N-Acetyl-D-glucosamine + 1,6-anhydrous-N-Acetylmuramyl-tetrapeptide  (cytosol)
   Genes: WP_091638564.1

19. Anhydrous-N-Acetylmuramyl-tetrapeptide amidase (AM4PA)
   1,6-anhydrous-N-Acetylmuramyl-tetrapeptide + H2O => L-alanine-D-glutamate-meso-2,6-diaminoheptanedioate-D-alanine + 1,6-anhydrous-N-Acetylmuramate  (cytosol)
   Genes: WP_091643185.1

20. Anhydrous-N-Acetylmuramyl-tetrapeptide L,D-carboxypeptidase (AM4PCP)
   1,6-anhydrous-N-Acetylmuramyl-tetrapeptide + H2O => D-Alanine + 1,6-anhydrous-N-Acetylmuramyl-tripeptide  (cytosol)
   Genes: WP_091638648.1

21. Murein D,D-endopeptidase (murein4px4p) (periplasm) (MDDEP1pp)
   H2O + Two disacharide linked murein units, tetrapeptide corsslinked tetrapeptide (A2pm->D-ala) (middle of chain) => Two linked disacharide tetrapeptide murein units (uncrosslinked, middle of chain)  (periplasm)
   Genes: WP_091646599.1

22. Murein lytic transglycosylase (murein4p4p) (periplasm) (MLTGY1pp)
   Two linked disacharide tetrapeptide murein units (uncrosslinked, middle of chain) => 2 N-Acetyl-D-glucosamine(anhydrous)N-Acetylmuramyl-tetrapeptide  (periplasm)

23. Murein L,D-endopeptidase (murein5px3p) (periplasm) (MLDEP2pp)
   H2O + Two disacharide linked murein units, pentapeptide corsslinked tripeptide (A2pm->A2pm) (middle of chain) => Two linked disacharide pentapeptide and tripeptide murein units (uncrosslinked, middle of chain)  (periplasm)
   Genes: WP_091650798.1 or WP_091651467.1 or WP_091654298.1

24. Murein lytic transglycosylase (murein4p3p) (periplasm) (MLTGY2pp)
   Two linked disacharide tetrapeptide and tripeptide murein units (uncrosslinked, middle of chain) => N-Acetyl-D-glucosamine(anhydrous)N-Acetylmuramyl-tripeptide + N-Acetyl-D-glucosamine(anhydrous)N-Acetylmuramyl-tetrapeptide  (periplasm)

25. N-Acetyl-D-glucosamine(anhydrous)N-Acetylmuramyl-tripeptide amidase (periplasm) (AGM3PApp)
   N-Acetyl-D-glucosamine(anhydrous)N-Acetylmuramyl-tripeptide + H2O => L-alanine-D-glutamate-meso-2,6-diaminoheptanedioate + N-Acetyl-D-glucosamine(anhydrous)N-Acetylmuramic acid  (periplasm)
   Genes: WP_091643185.1

26. Tripeptide (LalaDgluMdap) transport via ABC system (periplasm) (3PEPTabcpp)
   ATP [cytosol] + H2O [cytosol] + L-alanine-D-glutamate-meso-2,6-diaminoheptanedioate [periplasm] => L-alanine-D-glutamate-meso-2,6-diaminoheptanedioate [cytosol] + ADP [cytosol] + H+ [cytosol] + Phosphate [cytosol]
   Genes: (WP_091643519.1 and WP_091649026.1 and WP_091650501.1 and WP_091650508.1 and WP_091650512.1) or (WP_091649026.1 and WP_091650508.1 and WP_091650512.1 and WP_091650718.1 and WP_091650721.1)